A KEGG organism pathway
Organism: Bremerella sp. P1 (Prokaryotes > Bacteria > Planctomycetota > Bremerella)
The steps and any description are KEGG's general ones. This genome's genes are matched to them by orthology.

[Genes]
* secY (PSR63_14180): preprotein translocase subunit SecY [K03076]
* secE (PSR63_14025): preprotein translocase subunit SecE [K03073]
* secG (PSR63_20470): preprotein translocase subunit SecG [K03075]
* secD (PSR63_01955): protein translocase subunit SecD [K12257]
* yajC (PSR63_01960): preprotein translocase subunit YajC [K03210]
* PSR63_23060: YidC/Oxa1 family insertase periplasmic-domain containing protein [K03217]
* PSR63_01210: preprotein translocase subunit SecA [K03070; EC 7.4.2.8]
* PSR63_05250: SEC-C metal-binding domain-containing protein [K03070; EC 7.4.2.8]
* ffh (PSR63_16735): signal recognition particle protein [K03106; EC 3.6.5.4]
* ftsY (PSR63_04050): signal recognition particle-docking protein FtsY [K03110]
* PSR63_28075: twin-arginine translocase TatA/TatE family subunit [K03116]
* tatA (PSR63_28080): twin-arginine translocase TatA/TatE family subunit [K03116]
* tatC (PSR63_02185): twin-arginine translocase subunit TatC [K03118]
* lepB (PSR63_15260): signal peptidase I [K03100; EC 3.4.21.89]
* lspA (PSR63_05650): signal peptidase II [K03101; EC 3.4.23.36]

Name of this pathway: Protein export - Bremerella sp. P1
KEGG pathway brem03060
Class: Genetic Information Processing > Folding, sorting and degradation
